Organism: Faecalicatena orotica. Proteins placed by automatic annotation (unreviewed entries).

Sub-pathway: L-histidine from 5-phospho-alpha-D-ribose 1-diphosphate
Step 1 of 9: ATP phosphoribosyltransferase (EC 2.4.2.17). Genes: hisG (A8806_10366, A0A2Y9BDE5)
  1-(5-phospho-beta-D-ribosyl)-ATP + diphosphate = 5-phospho-alpha-D-ribose 1-diphosphate + ATP [RHEA:18473]
Step 3 of 9: phosphoribosyl-AMP cyclohydrolase (EC 3.5.4.19); phosphoribosyl-ATP diphosphatase (EC 3.6.1.31). Genes: hisI (A8806_10369, A0A2Y9BB91)
  1-(5-phospho-beta-D-ribosyl)-5'-AMP + H2O = 1-(5-phospho-beta-D-ribosyl)-5-[(5-phospho-beta-D-ribosylamino)methylideneamino]imidazole-4-carboxamide [RHEA:20049]
  1-(5-phospho-beta-D-ribosyl)-ATP + H2O = 1-(5-phospho-beta-D-ribosyl)-5'-AMP + diphosphate + H(+) [RHEA:22828]
Step 5 of 9: imidazole glycerol-phosphate synthase (EC 4.3.2.10). Genes: hisF (A8806_106168, A0A2Y9BGC4)
  5-[(5-phospho-1-deoxy-D-ribulos-1-ylimino)methylamino]-1-(5-phospho-beta-D-ribosyl)imidazole-4-carboxamide + L-glutamine = D-erythro-1-(imidazol-4-yl)glycerol 3-phosphate + 5-amino-1-(5-phospho-beta-D-ribosyl)imidazole-4-carboxamide + L-glutamate + H(+) [RHEA:24793]
Step 5 of 9: imidazole glycerol-phosphate synthase (EC 4.3.2.10); glutaminase (EC 3.5.1.2). Genes: hisH (A8806_106169, A0A2Y9BJJ2)
  5-[(5-phospho-1-deoxy-D-ribulos-1-ylimino)methylamino]-1-(5-phospho-beta-D-ribosyl)imidazole-4-carboxamide + L-glutamine = D-erythro-1-(imidazol-4-yl)glycerol 3-phosphate + 5-amino-1-(5-phospho-beta-D-ribosyl)imidazole-4-carboxamide + L-glutamate + H(+) [RHEA:24793]
  L-glutamine + H2O = L-glutamate + NH4(+) [RHEA:15889]
Step 6 of 9: imidazoleglycerol-phosphate dehydratase (EC 4.2.1.19). Genes: hisB (A8806_10368, A0A2Y9BB14)
  D-erythro-1-(imidazol-4-yl)glycerol 3-phosphate = 3-(imidazol-4-yl)-2-oxopropyl phosphate + H2O [RHEA:11040]
Step 7 of 9: histidinol-phosphate transaminase (EC 2.6.1.9). Genes: hisC (A8806_11596, A0A2Y9BKC0)
  L-histidinol phosphate + 2-oxoglutarate = 3-(imidazol-4-yl)-2-oxopropyl phosphate + L-glutamate [RHEA:23744]
Step 8 of 9: histidinol-phosphatase (EC 3.1.3.15). Genes: A8806_10122 (A0A2Y9C3Z8), A8806_101698 (A0A2Y9C9L5)
  L-histidinol phosphate + H2O = L-histidinol + phosphate [RHEA:14465]
Step 9 of 9: histidinol dehydrogenase (EC 1.1.1.23). Genes: hisD (A8806_10367, A0A2Y9BGS8)
  L-histidinol + 2 NAD(+) + H2O = L-histidine + 2 NADH + 3 H(+) [RHEA:20641]

Not placed at a step:
Other members. Genes: hisZ (A8806_10365, A0A2Y9BEX5)

Pathway: L-histidine biosynthesis (amino-acid biosynthesis) in Faecalicatena orotica.
